Mureine biosynthesis in Candidatus Campbellbacteria bacterium GW2011 OD1 34 28

Genome GCA_001029775.1 (Other_Bacteria); 9 of 11 orthologous groups present.

- MurA, UDP-N-acetylglucosamine enolpyruvyl transferase (COG0766; EC 2.5.1.7): UR58_C0001G0630 (AKM84347.1, 432 aa)
  phosphoenolpyruvate + UDP-N-acetyl-alpha-D-glucosamine = UDP-N-acetyl-3-O-(1-carboxyvinyl)-alpha-D-glucosamine + phosphate
- MurB, UDP-N-acetylmuramate dehydrogenase (COG0812; 1.3.1.98): UR58_C0001G0061 (AKM83778.1, 344 aa)
  UDP-N-acetyl-alpha-D-muramate + NADP(+) = UDP-N-acetyl-3-O-(1-carboxyvinyl)-alpha-D-glucosamine + NADPH + H(+)
- MurC, UDP-N-acetylmuramate-alanine ligase (COG0773; EC 6.3.2.8): UR58_C0001G0737 (AKM84454.1, 433 aa)
  UDP-N-acetyl-alpha-D-muramate + L-alanine + ATP = UDP-N-acetyl-alpha-D-muramoyl-L-alanine + ADP + phosphate + H(+)
- MurD, UDP-N-acetylmuramoylalanine-D-glutamate ligase (COG0771; EC 6.3.2.9): UR58_C0001G0505 (AKM84222.1, 829 aa)
  UDP-N-acetyl-alpha-D-muramoyl-L-alanine + D-glutamate + ATP = UDP-N-acetyl-alpha-D-muramoyl-L-alanyl-D-glutamate + ADP + phosphate + H(+)
- MurE, UDP-N-acetylmuramyl tripeptide synthase (COG0769; EC 6.3.2.13): UR58_C0001G0251 (AKM83968.1, 424 aa)
  UDP-N-acetyl-alpha-D-muramoyl-L-alanyl-D-glutamate + meso-2,6-diaminopimelate + ATP = UDP-N-acetyl-alpha-D-muramoyl-L-alanyl-gamma-D-glutamyl-meso-2,6-diaminopimelate + ADP + phosphate + H(+)
- MurF, UDP-N-acetylmuramyl pentapeptide synthase (COG0770; EC 6.3.2.10): UR58_C0001G0463 (AKM84180.1, 423 aa)
  UDP-N-acetyl-alpha-D-muramoyl-L-alanyl-gamma-D-glutamyl-L-lysine + D-alanyl-D-alanine + ATP = UDP-N-acetyl-alpha-D-muramoyl-L-alanyl-gamma-D-glutamyl-L-lysyl-D-alanyl-D-alanine + ADP + phosphate + H(+)
- Rfe, UDP-N-acetylmuramyl pentapeptide phosphotransferase/UDP-N-acetylglucosamine-1-phosphate transferase (COG0472; EC 2.7.8.13): UR58_C0001G0582 (AKM84299.1, 350 aa)
  UDP-N-acetyl-alpha-D-muramoyl-L-alanyl-gamma-D-glutamyl-L-lysyl-D-alanyl-D-alanine + di-trans,octa-cis-undecaprenyl phosphate = Mur2Ac(oyl-L-Ala-gamma-D-Glu-L-Lys-D-Ala-D-Ala)-di-trans,octa-cis-undecaprenyl diphosphate + UMP
- MurG, UDP-N-acetylglucosamine:LPS N-acetylglucosamine transferase (COG0707; EC 2.4.1.227): UR58_C0001G0546 (AKM84263.1, 375 aa)
  Mur2Ac(oyl-L-Ala-gamma-D-Glu-L-Lys-D-Ala-D-Ala)-di-trans,octa-cis-undecaprenyl diphosphate + UDP-N-acetyl-alpha-D-glucosamine = beta-D-GlcNAc-(1->4)-Mur2Ac(oyl-L-Ala-gamma-D-Glu-L-Lys-D-Ala-D-Ala)-di-trans,octa-cis-undecaprenyl diphosphate + UDP + H(+)
- DdlA, D-alanine-D-alanine ligase (COG1181; EC 6.3.2.4): UR58_C0001G0394 (AKM84111.1, 320 aa)
  2 D-alanine + ATP = D-alanyl-D-alanine + ADP + phosphate + H(+)
Not found in this genome: MurI (COG0796), Alr (COG0787)
